Organism: Cynara cardunculus var. scolymus. Proteins placed by automatic annotation (unreviewed entries).

Other members. Genes: Ccrd_022720 (A0A103XYB1), Ccrd_009638 (A0A103YMT6)

Pathway: phosphatidylcholine biosynthesis (phospholipid metabolism) in Cynara cardunculus var. scolymus.
